Organism: Cucumis sativus

Inferred computationally, by protein orthology, from the curated rice pathway; names of forms and residue numbers follow that pathway's proteins.

Steps:

(1) malonyl-CoA+(E)-cinnamoyl-CoA->pinocembrin chalcone+coenzyme A+CO2
Equation: 3 Mal-CoA + (E)-cinnamoyl-CoA → pinocembrin chalcone + 3 CO2 + 4 CoA-SH
Takes place in: cytosol
Catalyst: LOC101205211, acyltransferase activity (EC 2.3)
Where:
  Mal-CoA = malonyl-CoA(5-)
  CoA-SH = coenzyme A(4-)

Participating genes (1): LOC101205211

Name of the pathway: Pinobanksin biosynthesis
Plant Reactome R-CSA-1119513; GO: flavonoid biosynthetic process (GO:0009813)

Part of: Secondary metabolism